Pentose phosphate pathway in Acetobacter vaccinii

Class: Carbohydrate degradation. Proteins placed by automatic annotation (unreviewed entries).

Sub-pathway: D-ribose 5-phosphate from D-ribulose 5-phosphate (non-oxidative stage)
Step 1 of 1: ribose-5-phosphate isomerase (EC 5.3.1.6). Genes: rpiA (FLP30_06445, A0A5C1YQ59)
  aldehydo-D-ribose 5-phosphate = D-ribulose 5-phosphate [RHEA:14657]

Sub-pathway: D-glyceraldehyde 3-phosphate and beta-D-fructose 6-phosphate from D-ribose 5-phosphate and D-xylulose 5-phosphate (non-oxidative stage)
Step 2 of 3: transaldolase (EC 2.2.1.2). Genes: tal (FLP30_06460, A0A5C1YRH3)
  D-sedoheptulose 7-phosphate + D-glyceraldehyde 3-phosphate = D-erythrose 4-phosphate + beta-D-fructose 6-phosphate [RHEA:17053]

Sub-pathway: D-ribulose 5-phosphate from D-glucose 6-phosphate (oxidative stage)
Step 1 of 3: glucose-6-phosphate dehydrogenase (NADP(+)) (EC 1.1.1.49); glucose-6-phosphate dehydrogenase [NAD(P)(+)] (EC 1.1.1.363). Genes: zwf (FLP30_08470, A0A5C1YQA8)
  D-glucose 6-phosphate + NADP(+) = 6-phospho-D-glucono-1,5-lactone + NADPH + H(+) [RHEA:15841]
Step 2 of 3: 6-phosphogluconolactonase (EC 3.1.1.31). Genes: pgl (FLP30_06450, A0A5C1YN73)
  6-phospho-D-glucono-1,5-lactone + H2O = 6-phospho-D-gluconate + H(+) [RHEA:12556]

Not placed at a step:
Other members. Genes: gnd (FLP30_06455, A0A5C1YRE7)
